7,8-dihydroneopterin triphosphate biosynthesis in Acetobacter okinawensis

Class: Cofactor biosynthesis. Proteins placed by automatic annotation (unreviewed entries).

Sub-pathway: 7,8-dihydroneopterin triphosphate from GTP
Step 1 of 1: GTP cyclohydrolase I (EC 3.5.4.16). Genes: folE (HK26_05230, A0A252BT59)
  GTP + H2O = 7,8-dihydroneopterin 3'-triphosphate + formate + H(+) [RHEA:17473]
